UDP-alpha-D-glucuronate biosynthesis in Aurantiacibacter luteus

Class: Nucleotide-sugar biosynthesis. Proteins placed by automatic annotation (unreviewed entries).

Sub-pathway: UDP-alpha-D-glucuronate from UDP-alpha-D-glucose
Step 1 of 1: UDP-glucose 6-dehydrogenase (EC 1.1.1.22). Genes: AAW00_12350 (A0A0G9MSW5)
  UDP-alpha-D-glucose + 2 NAD(+) + H2O = UDP-alpha-D-glucuronate + 2 NADH + 3 H(+) [RHEA:23596]
